7,8-dihydroneopterin triphosphate biosynthesis in Glycomyces paridis

Class: Cofactor biosynthesis. Proteins placed by automatic annotation (unreviewed entries).

Sub-pathway: 7,8-dihydroneopterin triphosphate from GTP
Step 1 of 1: GTP cyclohydrolase I (EC 3.5.4.16). Genes: folE (E9998_13935, A0A4S8PCM5)
  GTP + H2O = 7,8-dihydroneopterin 3'-triphosphate + formate + H(+) [RHEA:17473]
